Organism: Selaginella moellendorffii
Source: MapMan bin assignment (PLAZA 5.0)

Phosphatidylinositol kinase component (1):
SMO147G0225

Regulatory component RAPTOR (2):
SMO334G0080 SMO116G0458

Regulatory component LST8 (1):
SMO236G0112

MapMan bin: Multi-process regulation > TOR (Target Of Rapamycin) signalling > TORC complex
Identifier: 27.10.1
Parent bin: Multi-process regulation > TOR (Target Of Rapamycin) signalling
Child terms with annotated genes: Multi-process regulation > TOR (Target Of Rapamycin) signalling > TORC complex > phosphatidylinositol kinase component TOR (1); Multi-process regulation > TOR (Target Of Rapamycin) signalling > TORC complex > regulatory component RAPTOR (2); Multi-process regulation > TOR (Target Of Rapamycin) signalling > TORC complex > regulatory component LST8 (1)
